Thiamine biosynthesis in Chitinibacter bivalviorum 2T18

Genome GCF_013403565.1 (Betaproteobacteria); 7 of 11 orthologous groups present.

- ThiC, 4-amino-2-methyl-5-hydroxymethylpyrimidine (HMP) synthase ThiC (COG0422; EC 4.1.99.17): HQ393_RS01370 (WP_179357082.1, 637 aa)
- ThiD, Hydroxymethylpyrimidine/phosphomethylpyrimidine kinase (COG0351; EC 2.7.1.49;EC 2.7.4.7): HQ393_RS06535 (WP_179358026.1, 268 aa), HQ393_RS13605 (WP_179355691.1, 289 aa)
- ThiS, Sulfur carrier protein ThiS (COG2104): HQ393_RS00530 (WP_179356934.1, 67 aa)
- ThiE, Thiamine monophosphate synthase (COG0352; EC 2.5.1.3): HQ393_RS06540 (WP_246307970.1, 225 aa), HQ393_RS09400 (WP_179354960.1, 315 aa)
- ThiG, Thiazole synthase ThiGH, ThiG subunit (COG2022; EC 2.8.1.10): HQ393_RS00535 (WP_281361476.1, 266 aa)
- ThiL, Thiamine monophosphate kinase (COG0611; EC 2.7.4.16): HQ393_RS04690 (WP_179357691.1, 318 aa)
- ThiM, Hydroxyethylthiazole kinase (COG2145; EC 2.7.1.50): HQ393_RS06545 (WP_179358027.1, 268 aa)
Not found in this genome: ThiI (COG0301), ThiH (COG1060), ThiN (COG1564), ThiR (COG1992)
